7,8-dihydroneopterin triphosphate biosynthesis in Salix brachista

Class: Cofactor biosynthesis. Proteins placed by automatic annotation (unreviewed entries).

Other members. Genes: DKX38_003570 (A0A5N5NRS7)
